One subsystem of EMBL GEMs Sulfurospirillum cavolei UCH003, a genome-scale metabolic model of Sulfurospirillum cavolei UCH003: 27 reactions and 14 genes.
The model file names no subsystems; reactions are grouped by the subsystem or pathway that their identifiers have in BiGG, VMH, KEGG or MetaCyc, so a group may be only a fragment of its pathway.

- Acetaldehyde [extracellular space] <=> Acetaldehyde [cytosol]. Acetaldehyde reversible transport, spontaneous (no gene).
- L-Alanine [extracellular space] + H+ [extracellular space] <=> L-Alanine [cytosol] + H+ [cytosol]. L alanine reversible transport via proton symport, encoded by WP_060824972.1.
- L-Alanine [extracellular space] + Sodium [extracellular space] => L-Alanine [cytosol] + Sodium [cytosol]. Alanine-Sodium symporter, encoded by WP_060824972.1.
- L-Aspartate [extracellular space] + 2 H+ [extracellular space] => L-Aspartate [cytosol] + 2 H+ [cytosol]. Aspartate transport via proton symport (2 H), encoded by WP_082709194.1.
- Benzoate [extracellular space] <=> Benzoate [cytosol]. Benzoate transport (diffusion), spontaneous (no gene).
- CO2 [extracellular space] <=> CO2 [cytosol]. CO2 transporter via diffusion, spontaneous (no gene).
- Deoxyadenosine [extracellular space] + H+ [extracellular space] => Deoxyadenosine [cytosol] + H+ [cytosol]. Deoxyadenosine transport in via proton symport, no gene assigned.
- H+ [extracellular space] + D-Lactate [extracellular space] <=> H+ [cytosol] + D-Lactate [cytosol]. D lactate transport via proton symport, encoded by WP_060826409.1.
- Fumarate [extracellular space] + 2 H+ [extracellular space] => Fumarate [cytosol] + 2 H+ [cytosol]. Fumarate transport via proton symport (2 H), encoded by WP_082709194.1.
- Glycolate [extracellular space] + H+ [extracellular space] <=> Glycolate [cytosol] + H+ [cytosol]. Glycolate transport via proton symport, reversible, encoded by WP_060826409.1.
- Glycine [extracellular space] + H+ [extracellular space] <=> Glycine [cytosol] + H+ [cytosol]. Glycine reversible transport via proton symport, encoded by WP_060824972.1.
- H2O [extracellular space] <=> H2O [cytosol]. H2O transport via diffusion, spontaneous (no gene).
- Hydrogen sulfide [extracellular space] <=> Hydrogen sulfide [cytosol]. H2St, spontaneous (no gene).
- H+ [extracellular space] + Potassium [extracellular space] => H+ [cytosol] + Potassium [cytosol]. Potassium reversible transport  via proton symport, encoded by WP_060825660.1 or WP_060825683.1 or WP_060825732.1 or WP_060826425.1.
- H+ [extracellular space] + L-Lactate [extracellular space] <=> H+ [cytosol] + L-Lactate [cytosol]. L lactate reversible transport via proton symport, encoded by WP_060826409.1.
- 2 H+ [extracellular space] + L-Malate [extracellular space] => 2 H+ [cytosol] + L-Malate [cytosol]. Malate transport via proton symport (2 H), encoded by WP_082709194.1.
- Sodium [cytosol] + H+ [extracellular space] => H+ [cytosol] + Sodium [extracellular space]. Sodium proton antiporter  HNA is 11, encoded by WP_052435386.1.
- Ammonium [extracellular space] <=> Ammonium [cytosol]. Ammonia reversible transport, encoded by WP_039672933.1 or WP_060826833.1 (can also be spontaneous).
- O2 [extracellular space] <=> O2 [cytosol]. O2 transport  diffusion, spontaneous (no gene).
- H+ [extracellular space] + Phosphate [extracellular space] <=> H+ [cytosol] + Phosphate [cytosol]. Phosphate reversible transport via symport, encoded by WP_060825887.1.
- H+ [extracellular space] + L-Proline [extracellular space] <=> H+ [cytosol] + L-Proline [cytosol]. L proline reversible transport via proton symport, encoded by WP_060825990.1.
- Sodium [extracellular space] + L-Serine [extracellular space] => Sodium [cytosol] + L-Serine [cytosol]. L-serine via sodium symport, encoded by WP_060825310.1.
- Spermidine [cytosol] + H+ [extracellular space] => H+ [cytosol] + Spermidine [extracellular space]. Spermidine transport out via proton antiport, no gene assigned.
- 2 H+ [extracellular space] + Succinate [extracellular space] => 2 H+ [cytosol] + Succinate [cytosol]. Succinate transport via proton symport (2 H), encoded by WP_082709194.1.
- H+ [extracellular space] + Succinate [extracellular space] <=> H+ [cytosol] + Succinate [cytosol]. Succinate transport via proton symport, encoded by WP_082709194.1.
- Sodium [extracellular space] + L-Threonine [extracellular space] => Sodium [cytosol] + L-Threonine [cytosol]. L-threonine  via sodium symport, encoded by WP_060825310.1.
- Uracil [extracellular space] <=> Uracil [cytosol]. Uracil transport via facilated diffusion, encoded by WP_060824971.1.

Subsystem: Transport, extracellular